Fatty acid biosynthesis - Sphingosinicella sp. BN140058
KEGG pathway sphs00061
Organism: Sphingosinicella sp. BN140058 (Prokaryotes > Bacteria > Alphaproteobacteria > Sphingosinicella)
The steps and any description are KEGG's general ones. This genome's genes are matched to them by orthology.
Only part of this genome's gene assignments is listed here.
Class: Metabolism > Lipid metabolism

Fatty acid biosynthesis, elongation (module M00083, complete in this genome)
(1) Acetyl-[acyl-carrier protein] + Malonyl-[acyl-carrier protein] => Acetoacetyl-[acp]. Acetyl-[acyl-carrier protein] + Malonyl-[acyl-carrier protein] <=> Acetoacetyl-[acp] + CO2 + Acyl-carrier protein (R04355, EC 2.3.1.179). Catalysed by 3-oxoacyl-[acyl-carrier-protein] synthase II: fabF (ETR14_25360).
(2) Acetoacetyl-[acp] <=> (3R)-3-Hydroxybutanoyl-[acyl-carrier protein]. (3R)-3-Hydroxybutanoyl-[acyl-carrier protein] + NADP+ <=> Acetoacetyl-[acp] + NADPH + H+ (R04533, EC 1.1.1.100). Catalysed by 3-oxoacyl-[acyl-carrier protein] reductase: ETR14_08300, ETR14_14870, ETR14_19555, fabG (ETR14_25370).
(3) (3R)-3-Hydroxybutanoyl-[acyl-carrier protein] <=> But-2-enoyl-[acyl-carrier protein]. (3R)-3-Hydroxybutanoyl-[acyl-carrier protein] <=> But-2-enoyl-[acyl-carrier protein] + H2O (R04428, EC 4.2.1.59). Catalysed by 3-hydroxyacyl-[acyl-carrier-protein] dehydratase: fabZ (ETR14_24730).
(4) But-2-enoyl-[acyl-carrier protein] <=> Butyryl-[acp]. Butyryl-[acp] + NAD+ <=> But-2-enoyl-[acyl-carrier protein] + NADH + H+ (R04429, EC 1.3.1.9). Catalysed by enoyl-[acyl-carrier protein] reductase I: fabI (ETR14_06700); enoyl-[acyl-carrier protein] reductase II: ETR14_03395. Alternatively: Butyryl-[acp] + NADP+ <=> But-2-enoyl-[acyl-carrier protein] + NADPH + H+ (R04430, EC 1.3.1.10). Catalysed by enoyl-[acyl-carrier protein] reductase I: fabI.
(5) Butyryl-[acp] + Malonyl-[acyl-carrier protein] => 3-Oxohexanoyl-[acp]. Butyryl-[acp] + Malonyl-[acyl-carrier protein] <=> 3-Oxohexanoyl-[acp] + CO2 + Acyl-carrier protein (R04952, EC 2.3.1.179). Catalysed by 3-oxoacyl-[acyl-carrier-protein] synthase II: fabF.
(6) 3-Oxohexanoyl-[acp] <=> (3R)-3-Hydroxyhexanoyl-[acyl-carrier protein]. (3R)-3-Hydroxyhexanoyl-[acyl-carrier protein] + NADP+ <=> 3-Oxohexanoyl-[acp] + NADPH + H+ (R04953, EC 1.1.1.100). Catalysed by 3-oxoacyl-[acyl-carrier protein] reductase: ETR14_08300, ETR14_14870, ETR14_19555, fabG.
(7) (3R)-3-Hydroxyhexanoyl-[acyl-carrier protein] <=> trans-Hex-2-enoyl-[acp]. (3R)-3-Hydroxyhexanoyl-[acyl-carrier protein] <=> trans-Hex-2-enoyl-[acp] + H2O (R04954, EC 4.2.1.59). Catalysed by 3-hydroxyacyl-[acyl-carrier-protein] dehydratase: fabZ.
(8) trans-Hex-2-enoyl-[acp] <=> Hexanoyl-[acp]. Hexanoyl-[acp] + NAD+ <=> trans-Hex-2-enoyl-[acp] + NADH + H+ (R04955, EC 1.3.1.9). Catalysed by enoyl-[acyl-carrier protein] reductase I: fabI; enoyl-[acyl-carrier protein] reductase II: ETR14_03395. Alternatively: Hexanoyl-[acp] + NADP+ <=> trans-Hex-2-enoyl-[acp] + NADPH + H+ (R04956, EC 1.3.1.10). Catalysed by enoyl-[acyl-carrier protein] reductase I: fabI.
(9) Hexanoyl-[acp] + Malonyl-[acyl-carrier protein] => 3-Oxooctanoyl-[acp]. Hexanoyl-[acp] + Malonyl-[acyl-carrier protein] <=> 3-Oxooctanoyl-[acp] + CO2 + Acyl-carrier protein (R04957, EC 2.3.1.179). Catalysed by 3-oxoacyl-[acyl-carrier-protein] synthase II: fabF.
(10) 3-Oxooctanoyl-[acp] <=> (3R)-3-Hydroxyoctanoyl-[acyl-carrier protein]. (3R)-3-Hydroxyoctanoyl-[acyl-carrier protein] + NADP+ <=> 3-Oxooctanoyl-[acp] + NADPH + H+ (R04536, EC 1.1.1.100). Catalysed by 3-oxoacyl-[acyl-carrier protein] reductase: ETR14_08300, ETR14_14870, ETR14_19555, fabG.
(11) (3R)-3-Hydroxyoctanoyl-[acyl-carrier protein] <=> trans-Oct-2-enoyl-[acp]. (3R)-3-Hydroxyoctanoyl-[acyl-carrier protein] <=> trans-Oct-2-enoyl-[acp] + H2O (R04537, EC 4.2.1.59). Catalysed by 3-hydroxyacyl-[acyl-carrier-protein] dehydratase: fabZ.
(12) trans-Oct-2-enoyl-[acp] <=> Octanoyl-[acp]. Octanoyl-[acp] + NAD+ <=> trans-Oct-2-enoyl-[acp] + NADH + H+ (R04958, EC 1.3.1.9). Catalysed by enoyl-[acyl-carrier protein] reductase I: fabI; enoyl-[acyl-carrier protein] reductase II: ETR14_03395. Alternatively: Octanoyl-[acp] + NADP+ <=> trans-Oct-2-enoyl-[acp] + NADPH + H+ (R04959, EC 1.3.1.10). Catalysed by enoyl-[acyl-carrier protein] reductase I: fabI.
(13) Octanoyl-[acp] + Malonyl-[acyl-carrier protein] => 3-Oxodecanoyl-[acp]. Octanoyl-[acp] + Malonyl-[acyl-carrier protein] <=> 3-Oxodecanoyl-[acp] + CO2 + Acyl-carrier protein (R04960, EC 2.3.1.179). Catalysed by 3-oxoacyl-[acyl-carrier-protein] synthase II: fabF.
(14) 3-Oxodecanoyl-[acp] <=> (3R)-3-Hydroxydecanoyl-[acyl-carrier protein]. (3R)-3-Hydroxydecanoyl-[acyl-carrier protein] + NADP+ <=> 3-Oxodecanoyl-[acp] + NADPH (R04534, EC 1.1.1.100). Catalysed by 3-oxoacyl-[acyl-carrier protein] reductase: ETR14_08300, ETR14_14870, ETR14_19555, fabG.
(15) (3R)-3-Hydroxydecanoyl-[acyl-carrier protein] <=> trans-Dec-2-enoyl-[acp]. (3R)-3-Hydroxydecanoyl-[acyl-carrier protein] <=> trans-Dec-2-enoyl-[acp] + H2O (R04535, EC 4.2.1.59). Catalysed by 3-hydroxyacyl-[acyl-carrier-protein] dehydratase: fabZ.
(16) trans-Dec-2-enoyl-[acp] <=> Decanoyl-[acp]. Decanoyl-[acp] + NAD+ <=> trans-Dec-2-enoyl-[acp] + NADH + H+ (R04961, EC 1.3.1.9). Catalysed by enoyl-[acyl-carrier protein] reductase I: fabI; enoyl-[acyl-carrier protein] reductase II: ETR14_03395. Alternatively: Decanoyl-[acp] + NADP+ <=> trans-Dec-2-enoyl-[acp] + NADPH + H+ (R04962, EC 1.3.1.10). Catalysed by enoyl-[acyl-carrier protein] reductase I: fabI.
(17) Decanoyl-[acp] + Malonyl-[acyl-carrier protein] => 3-Oxododecanoyl-[acp]. Decanoyl-[acp] + Malonyl-[acyl-carrier protein] <=> 3-Oxododecanoyl-[acp] + CO2 + Acyl-carrier protein (R04963, EC 2.3.1.179). Catalysed by 3-oxoacyl-[acyl-carrier-protein] synthase II: fabF.
(18) 3-Oxododecanoyl-[acp] <=> (3R)-3-Hydroxydodecanoyl-[acyl-carrier protein]. (3R)-3-Hydroxydodecanoyl-[acyl-carrier protein] + NADP+ <=> 3-Oxododecanoyl-[acp] + NADPH + H+ (R04964, EC 1.1.1.100). Catalysed by 3-oxoacyl-[acyl-carrier protein] reductase: ETR14_08300, ETR14_14870, ETR14_19555, fabG.
(19) (3R)-3-Hydroxydodecanoyl-[acyl-carrier protein] <=> trans-Dodec-2-enoyl-[acp]. (3R)-3-Hydroxydodecanoyl-[acyl-carrier protein] <=> trans-Dodec-2-enoyl-[acp] + H2O (R04965, EC 4.2.1.59). Catalysed by 3-hydroxyacyl-[acyl-carrier-protein] dehydratase: fabZ.
(20) trans-Dodec-2-enoyl-[acp] <=> Dodecanoyl-[acyl-carrier protein]. Dodecanoyl-[acyl-carrier protein] + NAD+ <=> trans-Dodec-2-enoyl-[acp] + NADH + H+ (R04724, EC 1.3.1.9). Catalysed by enoyl-[acyl-carrier protein] reductase I: fabI; enoyl-[acyl-carrier protein] reductase II: ETR14_03395. Alternatively: Dodecanoyl-[acyl-carrier protein] + NADP+ <=> trans-Dodec-2-enoyl-[acp] + NADPH + H+ (R04725, EC 1.3.1.10). Catalysed by enoyl-[acyl-carrier protein] reductase I: fabI.
(21) Dodecanoyl-[acyl-carrier protein] + Malonyl-[acyl-carrier protein] => 3-Oxotetradecanoyl-[acp]. Dodecanoyl-[acyl-carrier protein] + Malonyl-[acyl-carrier protein] <=> 3-Oxotetradecanoyl-[acp] + CO2 + Acyl-carrier protein (R04726, EC 2.3.1.179). Catalysed by 3-oxoacyl-[acyl-carrier-protein] synthase II: fabF.
(22) 3-Oxotetradecanoyl-[acp] <=> (3R)-3-Hydroxytetradecanoyl-[acyl-carrier protein]. (3R)-3-Hydroxytetradecanoyl-[acyl-carrier protein] + NADP+ <=> 3-Oxotetradecanoyl-[acp] + NADPH + H+ (R04566, EC 1.1.1.100). Catalysed by 3-oxoacyl-[acyl-carrier protein] reductase: ETR14_08300, ETR14_14870, ETR14_19555, fabG.
(23) (3R)-3-Hydroxytetradecanoyl-[acyl-carrier protein] <=> trans-Tetradec-2-enoyl-[acp]. (3R)-3-Hydroxytetradecanoyl-[acyl-carrier protein] <=> trans-Tetradec-2-enoyl-[acp] + H2O (R04568, EC 4.2.1.59). Catalysed by 3-hydroxyacyl-[acyl-carrier-protein] dehydratase: fabZ.
(24) trans-Tetradec-2-enoyl-[acp] <=> Tetradecanoyl-[acp]. Tetradecanoyl-[acp] + NAD+ <=> trans-Tetradec-2-enoyl-[acp] + NADH + H+ (R04966, EC 1.3.1.9). Catalysed by enoyl-[acyl-carrier protein] reductase I: fabI; enoyl-[acyl-carrier protein] reductase II: ETR14_03395. Alternatively: Tetradecanoyl-[acp] + NADP+ <=> trans-Tetradec-2-enoyl-[acp] + NADPH + H+ (R04967, EC 1.3.1.10). Catalysed by enoyl-[acyl-carrier protein] reductase I: fabI.
(25) Tetradecanoyl-[acp] + Malonyl-[acyl-carrier protein] => 3-Oxohexadecanoyl-[acp]. Tetradecanoyl-[acp] + Malonyl-[acyl-carrier protein] <=> 3-Oxohexadecanoyl-[acp] + CO2 + Acyl-carrier protein (R04968, EC 2.3.1.179). Catalysed by 3-oxoacyl-[acyl-carrier-protein] synthase II: fabF.
(26) 3-Oxohexadecanoyl-[acp] <=> (3R)-3-Hydroxypalmitoyl-[acyl-carrier protein]. (3R)-3-Hydroxypalmitoyl-[acyl-carrier protein] + NADP+ <=> 3-Oxohexadecanoyl-[acp] + NADPH + H+ (R04543, EC 1.1.1.100). Catalysed by 3-oxoacyl-[acyl-carrier protein] reductase: ETR14_08300, ETR14_14870, ETR14_19555, fabG.
(27) (3R)-3-Hydroxypalmitoyl-[acyl-carrier protein] <=> trans-Hexadec-2-enoyl-[acp]. (3R)-3-Hydroxypalmitoyl-[acyl-carrier protein] <=> trans-Hexadec-2-enoyl-[acp] + H2O (R04544, EC 4.2.1.59). Catalysed by 3-hydroxyacyl-[acyl-carrier-protein] dehydratase: fabZ.
(28) trans-Hexadec-2-enoyl-[acp] <=> Hexadecanoyl-[acp]. Hexadecanoyl-[acp] + NAD+ <=> trans-Hexadec-2-enoyl-[acp] + NADH + H+ (R04969, EC 1.3.1.9). Catalysed by enoyl-[acyl-carrier protein] reductase I: fabI; enoyl-[acyl-carrier protein] reductase II: ETR14_03395. Alternatively: Hexadecanoyl-[acp] + NADP+ <=> trans-Hexadec-2-enoyl-[acp] + NADPH + H+ (R04970, EC 1.3.1.10). Catalysed by enoyl-[acyl-carrier protein] reductase I: fabI.

Fatty acid biosynthesis, initiation (module M00082, complete in this genome)
(1) Acetyl-CoA <=> Malonyl-CoA. ATP + Acetyl-CoA + HCO3- <=> ADP + Orthophosphate + Malonyl-CoA (R00742, EC 6.4.1.2). Catalysed by acetyl-CoA carboxylase, biotin carboxylase subunit: accC (ETR14_19960); acetyl-CoA carboxylase carboxyl transferase subunit alpha: ETR14_21775; acetyl-CoA carboxylase carboxyl transferase subunit beta: ETR14_21560; acetyl-CoA carboxylase biotin carboxyl carrier protein: accB (ETR14_19965).
(2) Malonyl-CoA => Malonyl-[acyl-carrier protein]. Malonyl-CoA + Acyl-carrier protein <=> CoA + Malonyl-[acyl-carrier protein] (R01626, EC 2.3.1.39). Catalysed by [acyl-carrier-protein] S-malonyltransferase: fabD (ETR14_25375).
(3) From the substrate of step 1: Acetyl-CoA => Acetyl-[acyl-carrier protein]. Reaction R01624.
(4) Acetyl-[acyl-carrier protein] + Malonyl-[acyl-carrier protein] => Acetoacetyl-[acp]. Reaction R04355 (fabF), as in step 1 of module M00083.
- Alternative to steps 3-4: Acetyl-CoA + Malonyl-[acyl-carrier protein] => Acetoacetyl-[acp]. Acetyl-CoA + Malonyl-[acyl-carrier protein] <=> Acetoacetyl-[acp] + CoA + CO2 (R10707, EC 2.3.1.180). Catalysed by 3-oxoacyl-[acyl-carrier-protein] synthase III: ETR14_09805.

Further reactions
- Hexadecanoic acid => Palmitoyl-CoA. ATP + Hexadecanoic acid + CoA <=> AMP + Palmitoyl-CoA + Diphosphate (R01280, EC 6.2.1.3). Catalysed by long-chain-fatty-acid---CoA ligase: ETR14_11040, ETR14_16705.
- Acyl-[acyl-carrier protein] + Malonyl-[acyl-carrier protein] => 3-Oxoacyl-[acyl-carrier protein]. Acyl-[acyl-carrier protein] + Malonyl-[acyl-carrier protein] <=> 3-Oxoacyl-[acyl-carrier protein] + CO2 + Acyl-carrier protein (R02768, EC 2.3.1.179). Catalysed by 3-oxoacyl-[acyl-carrier-protein] synthase II: fabF.
- 3-Oxoacyl-[acyl-carrier protein] <=> (3R)-3-Hydroxyacyl-[acyl-carrier protein]. (3R)-3-Hydroxyacyl-[acyl-carrier protein] + NADP+ <=> 3-Oxoacyl-[acyl-carrier protein] + NADPH + H+ (R02767, EC 1.1.1.100). Catalysed by 3-oxoacyl-[acyl-carrier protein] reductase: ETR14_08300, ETR14_14870, ETR14_19555, fabG.
- (3R)-3-Hydroxyacyl-[acyl-carrier protein] <=> trans-2,3-Dehydroacyl-[acyl-carrier protein]. (3R)-3-Hydroxyacyl-[acyl-carrier protein] <=> trans-2,3-Dehydroacyl-[acyl-carrier protein] + H2O (R10208, EC 4.2.1.59). Catalysed by 3-hydroxyacyl-[acyl-carrier-protein] dehydratase: fabZ.
- trans-2,3-Dehydroacyl-[acyl-carrier protein] <=> Acyl-[acyl-carrier protein]. Acyl-[acyl-carrier protein] + NAD+ <=> trans-2,3-Dehydroacyl-[acyl-carrier protein] + NADH + H+ (R01403, EC 1.3.1.9). Catalysed by enoyl-[acyl-carrier protein] reductase I: fabI; enoyl-[acyl-carrier protein] reductase II: ETR14_03395.
- trans-2,3-Dehydroacyl-[acyl-carrier protein] <=> Acyl-[acyl-carrier protein]. Acyl-[acyl-carrier protein] + NADP+ <=> trans-2,3-Dehydroacyl-[acyl-carrier protein] + NADPH + H+ (R01404, EC 1.3.1.10). Catalysed by enoyl-[acyl-carrier protein] reductase I: fabI.
- Hexadecanoyl-[acp] + Malonyl-[acyl-carrier protein] => 3-Oxostearoyl-[acp]. Hexadecanoyl-[acp] + Malonyl-[acyl-carrier protein] <=> 3-Oxostearoyl-[acp] + Acyl-carrier protein + CO2 (R07762, EC 2.3.1.179). Catalysed by 3-oxoacyl-[acyl-carrier-protein] synthase II: fabF.
- 3-Oxostearoyl-[acp] <=> (3R)-3-Hydroxyoctadecanoyl-[acyl-carrier protein]. 3-Oxostearoyl-[acp] + NADPH + H+ <=> (3R)-3-Hydroxyoctadecanoyl-[acyl-carrier protein] + NADP+ (R07763, EC 1.1.1.100). Catalysed by 3-oxoacyl-[acyl-carrier protein] reductase: ETR14_08300, ETR14_14870, ETR14_19555, fabG.
- (3R)-3-Hydroxyoctadecanoyl-[acyl-carrier protein] <=> (2E)-Octadecenoyl-[acp]. (3R)-3-Hydroxyoctadecanoyl-[acyl-carrier protein] <=> (2E)-Octadecenoyl-[acp] + H2O (R07764, EC 2.3.1.-, 4.2.1.-). Catalysed by 3-hydroxyacyl-[acyl-carrier-protein] dehydratase: fabZ.
- (2E)-Octadecenoyl-[acp] <=> Octadecanoyl-[acyl-carrier protein]. (2E)-Octadecenoyl-[acp] + NADH + H+ <=> Octadecanoyl-[acyl-carrier protein] + NAD+ (R07765, EC 1.3.1.9). Catalysed by enoyl-[acyl-carrier protein] reductase I: fabI; enoyl-[acyl-carrier protein] reductase II: ETR14_03395.
- Long-chain fatty acid => Long-chain acyl-CoA. ATP + Long-chain fatty acid + CoA <=> AMP + Diphosphate + Long-chain acyl-CoA (R00390, EC 6.2.1.3). Catalysed by long-chain-fatty-acid---CoA ligase: ETR14_11040, ETR14_16705.

Modules complete in this genome
- beta-Oxidation, acyl-CoA synthesis (M00086)
- Fatty acid biosynthesis, initiation (M00082)
- Fatty acid biosynthesis, elongation (M00083)
